Organism: Brassica oleracea
Source: MapMan bin assignment (PLAZA 5.0)

F-type (3):
BolC1t05881H, BolC2t06751H, BolC5t35070H

Plastidial (2):
BolC2t09357H, BolC6t40041H

H-type (18):
BolC3t16670H, BolC4t24180H, BolC4t25199H, BolC5t30524H, BolC5t33578H, BolC5t34580H, BolC6t35255H, BolC6t37085H, BolC6t37527H, BolC6t38765H, BolC6t38767H, BolC6t38768H, BolC6t39442H, BolC7t45127H, BolC8t50251H, BolC8t50794H, BolC8t52349H, BolC9t55454H

O-type (1):
BolC5t31755H

X-type (1):
BolC6t35646H

Atypical (9):
BolC1t00946H, BolC1t02125H, BolC1t03362H, BolC4t27755H, BolC5t29427H, BolC7t44613H, BolC7t45033H, BolC7t46174H, BolC8t52522H

Y-type (1):
BolC6t40121H

Z-type (2):
BolC1t05590H, BolC5t34710H

Nucleoredoxin (2):
BolC1t03656H, BolC1t00763H

Plastidial (2):
BolC9t60001H BolC9t59750H

MapMan bin: Redox homeostasis > thiol-based redox regulation > thioredoxin activities
Identifier: 10.4.3
Parent bin: Redox homeostasis > thiol-based redox regulation
Child terms with annotated genes: Redox homeostasis > thiol-based redox regulation > thioredoxin activities > F-type thioredoxin (3); Redox homeostasis > thiol-based redox regulation > thioredoxin activities > plastidial thioredoxin (CDSP32) (2); Redox homeostasis > thiol-based redox regulation > thioredoxin activities > H-type thioredoxin (18); Redox homeostasis > thiol-based redox regulation > thioredoxin activities > O-type thioredoxin (1); Redox homeostasis > thiol-based redox regulation > thioredoxin activities > X-type thioredoxin (1); Redox homeostasis > thiol-based redox regulation > thioredoxin activities > atypical thioredoxin (ACHT) (9); Redox homeostasis > thiol-based redox regulation > thioredoxin activities > Y-type thioredoxin (1); Redox homeostasis > thiol-based redox regulation > thioredoxin activities > Z-type thioredoxin (2); Redox homeostasis > thiol-based redox regulation > thioredoxin activities > nucleoredoxin (2); Redox homeostasis > thiol-based redox regulation > thioredoxin activities > plastidial thioredoxin (WCRKC) (2)
